MapMan bin: Cell wall organisation > hemicellulose > xylan > biosynthesis
Species: Oryza sativa ssp. japonica
Database: MapMan bin assignment (PLAZA 5.0)
Identifier: 21.2.2.1
Parent bin: Cell wall organisation > hemicellulose > xylan
Child terms with annotated genes: Cell wall organisation > hemicellulose > xylan > biosynthesis > galacturonosyltransferase (6); Cell wall organisation > hemicellulose > xylan > biosynthesis > glucuronosyltransferase activities (4); Cell wall organisation > hemicellulose > xylan > biosynthesis > xylosyltransferase activities (17); Cell wall organisation > hemicellulose > xylan > biosynthesis > xylan alpha-1,3-arabinosyltransferase (2)

Cell wall organisation > hemicellulose > xylan > biosynthesis > galacturonosyltransferase (6):
- LOC4332572 (probable galacturonosyltransferase-like 7)
- LOC4336486 (probable galacturonosyltransferase-like 3)
- LOC4330672 (probable galacturonosyltransferase-like 9)
- LOC4344105 (probable galacturonosyltransferase-like 4)
- LOC4333715 (probable galacturonosyltransferase-like 1)
- LOC4332883 (probable galacturonosyltransferase-like 4)

Cell wall organisation > hemicellulose > xylan > biosynthesis > glucuronosyltransferase activities (4):
LOC4331334, LOC4329660, LOC4324841, LOC9271451

Cell wall organisation > hemicellulose > xylan > biosynthesis > xylosyltransferase activities (17):
- IRX9L (probable glucuronosyltransferase Os01g0675500)
- LOC107278339 (probable glucuronosyltransferase Os01g0157700)
- LOC4326078 (beta-1,2-xylosyltransferease XAX1-like)
- LOC4327240 (probable glucuronosyltransferase Os01g0926400)
- LOC4327242 (probable glucuronosyltransferase Os01g0926600)
- LOC4327243 (probable glucuronosyltransferase Os01g0926700)
- LOC4329203 (beta-1,2-xylosyltransferease XAX1-like)
- LOC4332485 (probable glucuronosyltransferase Os03g0287800)
- LOC4334894 (probable glucuronosyltransferase Os04g0103100)
- LOC4335711 (probable glucuronosyltransferase Os04g0398600)
- LOC4337665 (probable glucuronosyltransferase Os05g0123100)
- LOC4339589 (probable glucuronosyltransferase Os05g0559600)
- LOC4344394 (probable glucuronosyltransferase Os07g0694400)
- LOC4348204 (probable glucuronosyltransferase GUT1)
- LOC4348270 (probable glucuronosyltransferase Os10g0205300)
- LOC9267972 (beta-1,2-xylosyltransferease XAX1-like)
- LOC9269523 (probable glucuronosyltransferase Os02g0520750)

Cell wall organisation > hemicellulose > xylan > biosynthesis > xylan alpha-1,3-arabinosyltransferase (2):
LOC4333275 XAT2
